# Oxidative phosphorylation - Drosophila navojoa
KEGG pathway dnv00190
Organism: Drosophila navojoa (Eukaryotes > Animals > Insects > Diptera)
Genes are placed on KEGG's reference pathway by orthology. The organism may not use every step.
Class: Metabolism > Energy metabolism

Reactions:
  Succinate + Quinone => Fumarate + Hydroquinone. Quinone + Succinate <=> Hydroquinone + Fumarate (R02164, EC 1.3.5.1). Catalysed by succinate dehydrogenase (ubiquinone) flavoprotein subunit: SdhA (108653573); succinate dehydrogenase (ubiquinone) iron-sulfur subunit: SdhB (108653809), SdhBL (115565571); succinate dehydrogenase (ubiquinone) cytochrome b560 subunit: SdhCL (108651917), SdhC (108659917); succinate dehydrogenase (ubiquinone) membrane anchor subunit: SdhD (108658967).
  Ubiquinone + NADH + H+ => Ubiquinol + NAD+. Ubiquinone + NADH + H+ + 4 H+ <=> Ubiquinol + NAD+ + 4 H+ (R11945, EC 7.1.1.2). Catalysed by NADH dehydrogenase (ubiquinone) Fe-S protein 1: ND-75 (108656019); NADH dehydrogenase (ubiquinone) Fe-S protein 2: ND-49L (108653068), ND-49 (108655408); NADH dehydrogenase (ubiquinone) Fe-S protein 3: ND-30 (108651613); NADH dehydrogenase (ubiquinone) Fe-S protein 7: 108654413; NADH dehydrogenase (ubiquinone) Fe-S protein 8: ND-23 (108660132); NADH dehydrogenase (ubiquinone) flavoprotein 1: ND-51L2 (108654052), ND-51 (115563331), ND-51L1 (115564570); NADH dehydrogenase (ubiquinone) flavoprotein 2: ND-24L (108652343), ND-24 (115565127).
  Ubiquinone + Succinate <=> Ubiquinol + Fumarate (R13223, EC 1.3.5.1). Catalysed by succinate dehydrogenase (ubiquinone) flavoprotein subunit: SdhA; succinate dehydrogenase (ubiquinone) iron-sulfur subunit: SdhB, SdhBL.

Other genes on the map:
  ND-18 (108657086): NADH dehydrogenase [ubiquinone] iron-sulfur protein 4, mitochondrial [K03937]
  ND-15 (115563423): NADH dehydrogenase [ubiquinone] iron-sulfur protein 5 [K03938]
  ND-13A (115562885): NADH dehydrogenase [ubiquinone] iron-sulfur protein 6, mitochondrial [K03939]
  ND-B8 (115562670): NADH dehydrogenase [ubiquinone] 1 alpha subcomplex subunit 2 [K03946]
  ND-MLRQ (108658451): cytochrome c oxidase subunit NDUFA4 [K03948]
  ND-13B (115562326): NADH dehydrogenase [ubiquinone] 1 alpha subcomplex subunit 5 [K03949]
  ND-B14 (108653261): NADH dehydrogenase [ubiquinone] 1 alpha subcomplex subunit 6 [K03950]
  ND-B14.5A (108657532): NADH dehydrogenase [ubiquinone] 1 alpha subcomplex subunit 7 [K03951]
  ND-B14.5AL (108652448): NADH dehydrogenase [ubiquinone] 1 alpha subcomplex subunit 7 [K03951]
  ND-19 (108654332): NADH dehydrogenase [ubiquinone] 1 alpha subcomplex subunit 8 [K03952]
  ND-39 (108650845): NADH dehydrogenase [ubiquinone] 1 alpha subcomplex subunit 9, mitochondrial [K03953]
  ND-42 (115564346): NADH dehydrogenase [ubiquinone] 1 alpha subcomplex subunit 10, mitochondrial [K03954]
  ND-ACP (108652461): acyl carrier protein, mitochondrial isoform X1 [K03955]
  ND-B14.7 (108654666): NADH dehydrogenase [ubiquinone] 1 alpha subcomplex subunit 11 [K03956]
  ND-B17.2 (108649445): probable NADH dehydrogenase [ubiquinone] 1 alpha subcomplex subunit 12 [K11352]
  ND-B16.6 (115564147): NADH dehydrogenase [ubiquinone] 1 alpha subcomplex subunit 13 [K11353]
  ND-MNLL (108656793): NADH dehydrogenase [ubiquinone] 1 beta subcomplex subunit 1 [K03957]
  108658300: NADH dehydrogenase [ubiquinone] 1 beta subcomplex subunit 2, mitochondrial-like [K03958]
  ND-B12 (108654033): NADH dehydrogenase [ubiquinone] 1 beta subcomplex subunit 3 [K03959]
  ND-B15 (115564263): uncharacterized protein LOC115564263 [K03960]
  ND-SGDH (108650647): NADH dehydrogenase [ubiquinone] 1 beta subcomplex subunit 5, mitochondrial [K03961]
  ND-B17 (115563320): uncharacterized protein LOC115563320 [K03962]
  ND-B18 (108656509): NADH dehydrogenase [ubiquinone] 1 beta subcomplex subunit 7 [K03963]
  ND-ASHI (108657026): NADH dehydrogenase [ubiquinone] 1 beta subcomplex subunit 8, mitochondrial [K03964]
  ND-B22 (108649880): NADH dehydrogenase [ubiquinone] 1 beta subcomplex subunit 9 [K03965]
  ND-PDSW (115563433): NADH dehydrogenase [ubiquinone] 1 beta subcomplex subunit 10 [K03966]
  NP15.6 (108659084): NADH dehydrogenase [ubiquinone] 1 beta subcomplex subunit 11, mitochondrial [K11351]
  ND-B14.5B (115562705): NADH dehydrogenase [ubiquinone] 1 subunit C2 [K03968]
  RFeSP (115563654): cytochrome b-c1 complex subunit Rieske, mitochondrial [K00411; EC 7.1.1.8]
  Cyt-c1 (108650762): cytochrome c1, heme protein, mitochondrial [K00413]
  Cyt-c1L (108651208): cytochrome c1-2, heme protein, mitochondrial [K00413]
  UQCR-C2 (108651913): cytochrome b-c1 complex subunit 2, mitochondrial [K00415]
  UQCR-11 (115562816): cytochrome b-c1 complex subunit 6, mitochondrial [K00416]
  UQCR-14 (108656792): cytochrome b-c1 complex subunit 7 [K00417]
  UQCR-Q (108650785): cytochrome b-c1 complex subunit 8 [K00418]
  ox (108654274): cytochrome b-c1 complex subunit 9 [K00419]
  UQCR-6.4L (108652407): uncharacterized protein LOC108652407 [K00420]
  UQCR-6.4 (108653997): uncharacterized protein LOC108653997 [K00420]
  Cox10 (108658466): protoheme IX farnesyltransferase, mitochondrial [K02257; EC 2.5.1.141]
  115565562: LOW QUALITY PROTEIN: uncharacterized protein LOC115565562 [K02256; EC 7.1.1.9]
  COX4L (108657743): cytochrome c oxidase subunit 4 isoform 1, mitochondrial [K02263]
  COX4 (115563254): cytochrome c oxidase subunit 4 isoform 1, mitochondrial [K02263]
  COX5A (108654825): cytochrome c oxidase subunit 5A, mitochondrial [K02264]
  COX5BL (108649625): cytochrome c oxidase subunit 5B, mitochondrial [K02265]
  COX5B (108649626): cytochrome c oxidase subunit 5B, mitochondrial [K02265]
  COX6AL (108654313): cytochrome c oxidase subunit 6A1, mitochondrial [K02266]
  levy (108654144): cytochrome c oxidase subunit 6A, mitochondrial [K02266]
  COX6B (108656194): cytochrome c oxidase subunit 6B2 [K02267]
  COX6CL (115565404): uncharacterized protein LOC115565404 [K02268]
  cype (115563023): cytochrome c oxidase subunit 6C-1 [K02268]
  COX7A (108657014): cytochrome c oxidase subunit 7A, mitochondrial [K02270]
  COX7AL (108651971): cytochrome c oxidase subunit 7A2, mitochondrial [K02270]
  COX7AL2 (108649883): cytochrome c oxidase subunit 7A1, mitochondrial [K02270]
  COX7CL (108653205): uncharacterized protein LOC108653205 [K02272]
  COX7C (108653208): cytochrome c oxidase subunit 7C, mitochondrial [K02272]
  COX8 (115564179): uncharacterized protein LOC115564179 [K02273]
  Cox11 (115562760): cytochrome c oxidase assembly protein COX11, mitochondrial [K02258]
  115565237: cytochrome c oxidase assembly protein COX15 homolog [K02259; EC 1.17.99.9]
  Cox17 (108656872): cytochrome c oxidase copper chaperone [K02260]
  Cyt-c-p (115562606): cytochrome c-2 [K08738]
  Cyt-c-d (115562607): cytochrome c-1 [K08738]
  blw (108654728): ATP synthase subunit alpha, mitochondrial [K02132]
  ATPsynbetaL (108650873): ATP synthase subunit beta, mitochondrial [K02133; EC 7.1.2.2]
  ATPsynbeta (108655502): ATP synthase subunit beta, mitochondrial [K02133; EC 7.1.2.2]
  ATPsyngamma (108659145): ATP synthase subunit gamma, mitochondrial [K02136]
  ATPsyndelta (108655452): ATP synthase subunit delta, mitochondrial [K02134]
  sun (115564401): protein stunted isoform X1 [K02135]
  ATPsynO (108650937): ATP synthase subunit O, mitochondrial [K02137]
  ATPsynB (108651277): ATP synthase subunit b, mitochondrial [K02127]
  ATPsynC (108658828): ATP synthase lipid-binding protein, mitochondrial [K02128]
  ATPsynD (108651744): ATP synthase subunit d, mitochondrial [K02138]
  ATPsynE (108659417): ATP synthase subunit e, mitochondrial [K02129]
  ATPsynF (108653106): putative ATP synthase subunit f, mitochondrial [K02130]
  ATPsynG (115562506): ATP synthase subunit g, mitochondrial [K02140]
  ATPsynGL (115562766): ATP synthase subunit g, mitochondrial [K02140]
  ATPsynCF6 (115562828): ATP synthase-coupling factor 6, mitochondrial [K02131]
  Vha68-2 (108657953): V-type proton ATPase catalytic subunit A [K02145; EC 7.1.2.2]
  115563504: V-type proton ATPase catalytic subunit A [K02145; EC 7.1.2.2]
  115563512: V-type proton ATPase catalytic subunit A-like [K02145; EC 7.1.2.2]
  Vha55 (108659870): V-type proton ATPase subunit B [K02147]
  Vha44 (108654081): V-type proton ATPase subunit C isoform X3 [K02148]
  Vha36-3 (108656818): probable V-type proton ATPase subunit D 2 [K02149]
  Vha36-1 (108654931): V-type proton ATPase subunit D 1 [K02149]
  Vha36-2 (108653130): V-type proton ATPase subunit D [K02149]
  Vha26 (108649886): V-type proton ATPase subunit E [K02150]
  Vha14-1 (108649142): V-type proton ATPase subunit F 1 [K02151]
  108657949: V-type proton ATPase subunit F [K02151]
  Vha14-2 (108659024): V-type proton ATPase subunit F [K02151]
  Vha13 (108649047): V-type proton ATPase subunit G [K02152]
  VhaSFD (108658774): V-type proton ATPase subunit H isoform X1 [K02144]
  Vha100-4 (108659338): V-type proton ATPase 116 kDa subunit a-like [K02154]
  Vha100-2 (108659339): V-type proton ATPase 116 kDa subunit a [K02154]
  Vha100-1 (108659373): V-type proton ATPase 116 kDa subunit a isoform X1 [K02154]
  Vha100-5 (108649868): V-type proton ATPase 116 kDa subunit a [K02154]
  Vha100-3 (108653331): V-type proton ATPase 116 kDa subunit a [K02154]
  108650651: V-type proton ATPase 16 kDa proteolipid subunit-like [K02155]
  108652311: V-type proton ATPase 16 kDa proteolipid subunit-like [K02155]
  Vha16-1 (108654019): V-type proton ATPase 16 kDa proteolipid subunit [K02155]
  108650609: V-type proton ATPase 16 kDa proteolipid subunit-like [K02155]
  115564227: V-type proton ATPase 16 kDa proteolipid subunit-like [K02155]
  VhaPPA1-2 (108649130): V-type proton ATPase 21 kDa proteolipid subunit [K03661]
  VhaPPA1-1 (108660376): V-type proton ATPase 21 kDa proteolipid subunit [K03661]
  VhaAC39-2 (108649071): probable V-type proton ATPase subunit d 2 [K02146]
  VhaAC39-1 (115564808): V-type proton ATPase subunit d 1 [K02146]
  VhaM9.7-b (108658266): V-type proton ATPase subunit e [K02153]
  VhaM9.7-d (108650247): V-type proton ATPase subunit e2 [K02153]
  VhaM9.7-c (115563135): V-type proton ATPase subunit e [K02153]
  VhaM9.7-a (115563136): V-type proton ATPase subunit e 2 [K02153]
  VhaAC45 (108653560): V-type proton ATPase subunit S1 [K03662]
  Nurf-38 (108654746): inorganic pyrophosphatase [K11726; EC 3.6.1.1]

Compounds on the reference map, across all species:
H2O; ATP; NAD+; NADH; Oxygen; ADP; Orthophosphate; Diphosphate; Succinate; H+; Fumarate; Triphosphate

Modules complete in this genome:
  NADH dehydrogenase (ubiquinone) Fe-S protein/flavoprotein complex, mitochondria (M00143)
  Succinate dehydrogenase (ubiquinone) (M00148)
  V-type ATPase, eukaryotes (M00160)
